A KEGG organism pathway
Organism: Xanthomonas tesorieronis (Prokaryotes > Bacteria > other Gammaproteobacteria > Xanthomonas)
Projected from a reference pathway through KEGG orthologs, so not all of it need apply to this organism.
Only part of this genome's gene assignments is listed here.

Reactions
Homogentisate => 4-Maleylacetoacetate. Homogentisate + Oxygen <=> 4-Maleylacetoacetate (R02519, EC 1.13.11.5). Catalysed by homogentisate 1,2-dioxygenase: hmgA (AB3X08_20190).
4-Maleylacetoacetate <=> 4-Fumarylacetoacetate (R03181, EC 5.2.1.2). Catalysed by maleylacetoacetate isomerase: maiA (AB3X08_18705).
Acrylamide => Acrylic acid. Acrylic acid + Ammonia <=> Acrylamide + H2O (R05551, EC 3.5.1.4). Catalysed by amidase: AB3X08_17045.
2-Phenylacetamide => Phenylacetic acid. 2-Phenylacetamide + H2O <=> Phenylacetic acid + Ammonia (R02540, EC 3.5.1.4). Catalysed by amidase: AB3X08_17045.

The pathway described above: Styrene degradation - Xanthomonas tesorieronis
KEGG pathway xts00643
Class: Metabolism > Xenobiotics biodegradation and metabolism
